EMBL GEMs Sphingobium lactosutens DS20: Amino acids and related molecules
Organism: Sphingobium lactosutens DS20
9 reactions and 7 genes.
The model file names no subsystems; reactions are grouped by the subsystem or pathway that their identifiers have in BiGG, VMH, KEGG or MetaCyc, so a group may be only a fragment of its pathway.

1. Dihydroxy acid dehydratase  2 3 dihydroxy 3 methylpentanoate (DHAD3)
   (R)-2,3-Dihydroxy-3-methylpentanoate → H2O + R 2 Oxo 3 methylpentanoate  (cytosol)
   Genes: WP_021226910.1

2. Isoleucine dehydrogenase (ILEDHr), EC 1.4.1.20, 1.4.1.9
   H2O + L-Isoleucine + NAD+ ⇌ H+ + NADH + Ammonium + R 2 Oxo 3 methylpentanoate  (cytosol)
   Genes: WP_021227261.1

3. Gamma glutamyltransferase (GGTAe2), EC 3.4.19, 3.4.19.13
   Reduced glutathione + H2O ⇌ Cys-Gly + L-Glutamate  (extracellular space)
   Genes: WP_021227268.1

4. Histidinol phosphate transaminase (HSTPTr), EC 2.6.1.9
   L-Glutamate + 3-(Imidazol-4-yl)-2-oxopropyl phosphate → 2-Oxoglutarate + H+ + L-Histidinol phosphate  (cytosol)
   Genes: WP_021226598.1

5. Ornithine carbamoyltransferase (OCBT_1), EC 2.1.3.3
   Carbamoyl phosphate + L Ornithine ⇌ L-Citrulline + H+ + Phosphate  (cytosol)
   Genes: WP_021228763.1

6. Phosphoribosyl AMP cyclohydrolase (PRAMPC_1), EC 3.5.4.19
   H+ + H2O + 1-(5-Phosphoribosyl)-AMP → 1-(5-Phosphoribosyl)-5-[(5-phosphoribosylamino)methylideneamino]imidazole-4-carboxamide  (cytosol)
   Genes: WP_031297545.1

7. 5 deoxyribos 5 ylhomocysteinase (RHCYS), EC 4.4.1.21
   H2O + S-Ribosyl-L-homocysteine → L-Homocysteine + D-Ribose  (cytosol)

8. L methionine S oxide reductase  trdrd (METSR_S1), EC 1.8.4.13, 1.8.4.14
   Reduced thioredoxin + L Methionine S oxide → H2O + L-Methionine + Oxidized thioredoxin  (cytosol)
   Genes: WP_031297748.1

9. L methionine S oxide reductase  H2O2 (METSR_S2)
   Hydrogen peroxide + L-Methionine → H2O + L Methionine S oxide  (cytosol)
   Genes: WP_031297748.1